superpathway of geranylgeranyl diphosphate biosynthesis II (via MEP)

Organism: Manihot esculenta
Source: CassavaCyc enzyme list, placed on PMN pathways by enzyme name (computationally predicted pathway/genome database)

Identifier: PWY-5121
Synonyms: GGPP biosynthesis II (plastidic)
Pathway class: Diterpenoid Biosynthesis; Geranylgeranyl Diphosphate Biosynthesis
Sub-pathways: geranylgeranyl diphosphate biosynthesis; trans, trans-farnesyl diphosphate biosynthesis; methylerythritol phosphate pathway I
Evidence in the reference record: computational

Summary (from the reference record of this pathway):
Geranylgeranyl diphosphate (also known as geranylgeranyl pyrophosphate, or GGPP) is a crucial compound involved in the biosynthesis of a number of classes of metabolites and geranylgeranyl diphosphate is also used in posttranslational modifications of proteins (geranylgeranylation) which is important for membrane adhesion as well as the function of some proteins [PMID 11500541, 16183844]. In Arabidopsis, GGPP can be made in the cytosol, via mevalonate (shown in superpathway of geranylgeranyldiphosphate biosynthesis I (via mevalonate)) or in the plastid, via MEP, (depicted in this pathway). The GGPP made in these different locations has different fates. In plants, cytosolic GGPP is mainly used in the geranylgeranylation of proteins [PMID 12427975]. The GGPP synthesized in the plastids is an intermediate in the biosynthesis of essentail compounds such as chlorophylls, carotenoids, tocopherols, plastoquinones, and gibberellins [PMID 12427975], as well as a variety of secondary metabolites. GGPP may be synthesized from (2E,6E)-farnesyl diphosphate either by dedicated enzymes, such as the farnesyltranstransferase of Saccharomyces cerevisiae S288C, or by the action of polyprenyl transferases such as the solanesyl diphosphate synthase from Rhodobacter capsulatus or octaprenyl diphosphate synthase from Escherichia coli K12. It should be noted that the building blocks for (2E,6E)-farnesyl diphosphate are synthesized in different organisms by different pathways. While most eukaryotes and some bacteria use the mevalonate pathway I, most bacteria, as well as green algae utilize the methylerythritol phosphate pathway I (as described in the two superpathways superpathway of geranylgeranyldiphosphate biosynthesis I (via mevalonate) and superpathway of geranylgeranyl diphosphate biosynthesis II (via MEP)).

Steps:
[trans, trans-farnesyl diphosphate biosynthesis]
1. prenyl diphosphate <=> 3-methylbut-3-en-1-yl diphosphate (EC 5.3.3.2; IPPISOM-RXN)
   enzyme: isopentenyl-diphosphate Delta-isomerase, encoded by Manes.12G005500, Manes.13G005300
2. prenyl diphosphate + 3-methylbut-3-en-1-yl diphosphate => geranyl diphosphate + diphosphate (EC 2.5.1.1; GPPSYN-RXN)
   enzyme: geranyl diphosphate synthase, encoded by Manes.08G076550, Manes.03G083900, Manes.12G098600, Manes.09G084500
3. geranyl diphosphate + 3-methylbut-3-en-1-yl diphosphate => (2E,6E)-farnesyl diphosphate + diphosphate (EC 2.5.1.10; FPPSYN-RXN)
   enzyme: farnesyl diphosphate synthase, encoded by Manes.08G076550, Manes.12G098600, Manes.03G143700, Manes.09G084500
   follows step 1
[geranylgeranyl diphosphate biosynthesis]
4. (2E,6E)-farnesyl diphosphate + 3-methylbut-3-en-1-yl diphosphate => geranylgeranyl diphosphate + diphosphate (EC 2.5.1.29; FARNESYLTRANSTRANSFERASE-RXN)
   enzyme: geranylgeranyl diphosphate synthase, encoded by Manes.15G100400, Manes.11G098400, Manes.12G098600, Manes.03G130300, Manes.01G117500, Manes.02G076100, Manes.15G071000
[methylerythritol phosphate pathway I]
5. H+ + pyruvate + D-glyceraldehyde 3-phosphate => 1-deoxy-D-xylulose 5-phosphate + CO2 (EC 2.2.1.7; DXS-RXN)
   enzyme: 1-deoxy-D-xylulose-5-phosphate synthase, encoded by Manes.03G017900, Manes.16G118600, Manes.12G124300, Manes.06G028100, Manes.13G101600, Manes.14G161600, Manes.15G018800
6. 1-deoxy-D-xylulose 5-phosphate + NADPH + H+ => 2-C-methyl-D-erythritol 4-phosphate + NADP+ (EC 1.1.1.267; DXPREDISOM-RXN)
   enzyme: 1-deoxy-D-xylulose 5-phosphate reductoisomerase, encoded by Manes.06G104700, Manes.14G065900
7. H+ + 2-C-methyl-D-erythritol 4-phosphate + CTP => 4-(cytidine 5'-diphospho)-2-C-methyl-D-erythritol + diphosphate (EC 2.7.7.60; 2.7.7.60-RXN)
   enzyme: 2-C-methyl-D-erythritol 4-phosphate cytidylyltransferase, encoded by Manes.14G166900, Manes.14G146200
8. 4-(cytidine 5'-diphospho)-2-C-methyl-D-erythritol + ATP => H+ + 2-phospho-4-(cytidine 5'-diphospho)-2-C-methyl-D-erythritol + ADP (EC 2.7.1.148; 2.7.1.148-RXN)
   enzyme: 4-(cytidine 5'-diphospho)-2-C-methyl-D-erythritol kinase, encoded by Manes.01G176400, Manes.02G134400
9. 2-phospho-4-(cytidine 5'-diphospho)-2-C-methyl-D-erythritol => 2-C-methyl-D-erythritol-2,4-cyclodiphosphate + CMP (EC 4.6.1.12; RXN0-302)
   enzyme: 2-C-methyl-D-erythritol 2,4-cyclodiphosphate synthase, encoded by Manes.02G017610
10. 2-C-methyl-D-erythritol-2,4-cyclodiphosphate + a reduced flavodoxin => (E)-4-hydroxy-3-methylbut-2-en-1-yl diphosphate + an oxidized flavodoxin + H2O + H+ (EC 1.17.7.3; RXN-15878)
   no enzyme is linked to this step in the database
11. (E)-4-hydroxy-3-methylbut-2-en-1-yl diphosphate + 2 reduced ferredoxin [iron-sulfur] cluster + 2 H+ => 3-methylbut-3-en-1-yl diphosphate + 2 oxidized ferredoxin [iron-sulfur] cluster + H2O (EC 1.17.7.4; ISPH2-RXN)
   enzyme: isopentenyl-diphosphate:NAD(P)+ oxidoreductase, encoded by Manes.15G147700, Manes.17G098700
12. (E)-4-hydroxy-3-methylbut-2-en-1-yl diphosphate + 2 reduced ferredoxin [iron-sulfur] cluster + 2 H+ => prenyl diphosphate + 2 oxidized ferredoxin [iron-sulfur] cluster + H2O (EC 1.17.7.4; RXN0-884)
   enzyme: dimethylallyl-diphosphate:NAD(P)+ oxidoreductase, encoded by Manes.15G147700, Manes.17G098700
   follows step 10

Genes (29): Manes.12G005500, Manes.13G005300, Manes.08G076550, Manes.03G083900, Manes.12G098600, Manes.09G084500, Manes.03G143700, Manes.15G100400, Manes.11G098400, Manes.03G130300, Manes.01G117500, Manes.02G076100, Manes.15G071000, Manes.03G017900, Manes.16G118600, Manes.12G124300, Manes.06G028100, Manes.13G101600, Manes.14G161600, Manes.15G018800, Manes.06G104700, Manes.14G065900, Manes.14G166900, Manes.14G146200, Manes.01G176400, Manes.02G134400, Manes.02G017610, Manes.15G147700, Manes.17G098700
